A KEGG organism pathway
Organism: Candidatus Uabimicrobium helgolandensis (Prokaryotes > Bacteria > Planctomycetota > Uabimicrobium)
Projected from a reference pathway through KEGG orthologs, so not all of it need apply to this organism.

## Reactions
  L-Selenocysteine => L-Alanine + Hydrogen selenide. L-Selenocysteine + Reduced acceptor <=> Hydrogen selenide + L-Alanine + Acceptor (R03599, EC 4.4.1.16). Catalysed by cysteine desulfurase / selenocysteine lyase: UABHE_000348, UABHE_004381.
  Hydrogen selenide => Selenophosphoric acid. ATP + Hydrogen selenide + H2O <=> AMP + Selenophosphoric acid + Orthophosphate (R03595, EC 2.7.9.3). Catalysed by selenide, water dikinase: selD (UABHE_003021).
  L-Seryl-tRNA(Sec) + Selenophosphoric acid => L-Selenocysteinyl-tRNA(Sec). L-Seryl-tRNA(Sec) + Selenophosphoric acid <=> L-Selenocysteinyl-tRNA(Sec) + Orthophosphate (R08219, EC 2.9.1.1). Catalysed by L-seryl-tRNA(Ser) seleniumtransferase: selA (UABHE_000292).
  Selenate => Adenylyl selenate. ATP + Selenate <=> Diphosphate + Adenylyl selenate (R04929, EC 2.7.7.4). Catalysed by bifunctional enzyme CysN/CysC: UABHE_006567; sulfate adenylyltransferase subunit 2: cysD (UABHE_006566).
  Se-Methyl-L-selenocysteine => Methaneselenol. Se-Methyl-L-selenocysteine + H2O <=> Pyruvate + Ammonia + Methaneselenol (R09366, EC 4.4.1.1). Catalysed by cystathionine gamma-lyase: UABHE_000621.
  L-Selenocystathionine => Selenohomocysteine. L-Selenocystathionine + H2O <=> Selenohomocysteine + Ammonia + Pyruvate (R04941, EC 4.4.1.13). Catalysed by cysteine-S-conjugate beta-lyase: UABHE_002373.
  Selenohomocysteine => L-Selenomethionine. Selenohomocysteine + 5-Methyltetrahydropteroyltri-L-glutamate <=> L-Selenomethionine + Tetrahydropteroyltri-L-glutamate (R09365, EC 2.1.1.13). Catalysed by 5-methyltetrahydrofolate--homocysteine methyltransferase: metH (UABHE_005475).
  L-Selenomethionine => Methaneselenol. L-Selenomethionine + H2O <=> Methaneselenol + Ammonia + 2-Oxobutanoate (R04770, EC 4.4.1.1). Catalysed by cystathionine gamma-lyase: UABHE_000621.
  L-Selenomethionine => Selenomethionyl-tRNA(Met). ATP + L-Selenomethionine + tRNA(Met) <=> AMP + Diphosphate + Selenomethionyl-tRNA(Met) (R04773, EC 6.1.1.10). Catalysed by methionyl-tRNA synthetase: UABHE_001943, metG (UABHE_006413).
  Selenite => Hydrogen selenide. Hydrogen selenide + 3 NADP+ + 3 H2O <=> Selenite + 3 NADPH + 5 H+ (R03596, EC 1.8.1.9). Catalysed by thioredoxin reductase (NADPH): trxB (UABHE_001088).
  Methylselenic acid => Methaneselenol. 2 NADPH + 2 H+ + Methylselenic acid <=> 2 NADP+ + 2 H2O + Methaneselenol (R09372, EC 1.8.1.9). Catalysed by thioredoxin reductase (NADPH): trxB.

The pathway described above: Selenocompound metabolism - Candidatus Uabimicrobium helgolandensis
KEGG pathway uhl00450
Class: Metabolism > Metabolism of other amino acids
